L-serine biosynthesis in Coffea canephora

Class: Amino-acid biosynthesis. Proteins placed by automatic annotation (unreviewed entries).

Sub-pathway: L-serine from 3-phospho-D-glycerate
Step 1 of 3: phosphoglycerate dehydrogenase (EC 1.1.1.95). Genes: GSCOC_T00014484001 (A0A068TM02)
  (2R)-3-phosphoglycerate + NAD(+) = 3-phosphooxypyruvate + NADH + H(+) [RHEA:12641]
Step 2 of 3: phosphoserine transaminase (EC 2.6.1.52). Genes: GSCOC_T00036974001 (A0A068U0H8)
  O-phospho-L-serine + 2-oxoglutarate = 3-phosphooxypyruvate + L-glutamate [RHEA:14329]
  4-(phosphooxy)-L-threonine + 2-oxoglutarate = (R)-3-hydroxy-2-oxo-4-phosphooxybutanoate + L-glutamate [RHEA:16573]
Step 3 of 3: phosphoserine phosphatase (EC 3.1.3.3). Genes: GSCOC_T00023066001 (A0A068UCM7)
  O-phospho-L-serine + H2O = L-serine + phosphate [RHEA:21208]
